L-threonine biosynthesis in Moraxella caviae

Class: Amino-acid biosynthesis. Proteins placed by automatic annotation (unreviewed entries).

Sub-pathway: L-threonine from L-aspartate
Step 1 of 5: aspartate kinase (EC 2.7.2.4). Genes: B0181_10735 (A0A1S9ZUW8)
  L-aspartate + ATP = 4-phospho-L-aspartate + ADP [RHEA:23776]
Step 2 of 5: aspartate-semialdehyde dehydrogenase (EC 1.2.1.11). Genes: asd (B0181_09455, A0A1S9ZWD3)
  L-aspartate 4-semialdehyde + phosphate + NADP(+) = 4-phospho-L-aspartate + NADPH + H(+) [RHEA:24284]
Step 3 of 5: homoserine dehydrogenase (EC 1.1.1.3). Genes: B0181_10175 (A0A1S9ZVM6)
  L-homoserine + NAD(+) = L-aspartate 4-semialdehyde + NADH + H(+) [RHEA:15757]
Step 4 of 5: homoserine kinase (EC 2.7.1.39). Genes: thrB (B0181_06445, A0A1T0A1P9)
  L-homoserine + ATP = O-phospho-L-homoserine + ADP + H(+) [RHEA:13985]
Step 5 of 5: threonine synthase (EC 4.2.3.1). Genes: B0181_08775 (A0A1S9ZYZ5)
  O-phospho-L-homoserine + H2O = L-threonine + phosphate [RHEA:10840]
